# Naphthalene degradation - Melaminivora jejuensis
KEGG pathway mje00626
Organism: Melaminivora jejuensis (Prokaryotes > Bacteria > Betaproteobacteria > Melaminivora)
The steps and any description are KEGG's general ones. This genome's genes are matched to them by orthology.
Class: Metabolism > Xenobiotics biodegradation and metabolism

Reactions
- 1-Hydroxymethylnaphthalene => 1-Naphthaldehyde. 1-Hydroxymethylnaphthalene + NAD+ <=> 1-Naphthaldehyde + NADH + H+ (R06917, EC 1.1.1.1). Catalysed by S-(hydroxymethyl)glutathione dehydrogenase / alcohol dehydrogenase: LVC68_06245; alcohol dehydrogenase, propanol-preferring: LVC68_08075.
- (2-Naphthyl)methanol => 2-Naphthaldehyde. (2-Naphthyl)methanol + NAD+ <=> 2-Naphthaldehyde + NADH + H+ (R06927, EC 1.1.1.1). Catalysed by S-(hydroxymethyl)glutathione dehydrogenase / alcohol dehydrogenase: LVC68_06245; alcohol dehydrogenase, propanol-preferring: LVC68_08075.
